IMP biosynthesis via salvage pathway in Mesomycoplasma neurolyticum

Class: Purine metabolism. Proteins placed by automatic annotation (unreviewed entries).

Sub-pathway: IMP from hypoxanthine
Step 1 of 1: hypoxanthine phosphoribosyltransferase (EC 2.4.2.8). Genes: hpt (NCTC10166_00343, A0A449A550)
  GMP + diphosphate = guanine + 5-phospho-alpha-D-ribose 1-diphosphate [RHEA:25424]
  IMP + diphosphate = hypoxanthine + 5-phospho-alpha-D-ribose 1-diphosphate [RHEA:17973]
